FMN biosynthesis in Chryseobacterium piscium

Class: Cofactor biosynthesis. Proteins placed by automatic annotation (unreviewed entries).

Sub-pathway: FMN from riboflavin (ATP route)
Step 1 of 1: riboflavin kinase (EC 2.7.1.26); FAD synthase (EC 2.7.7.2). Genes: DRF62_18170 (A0A3D9BBB4)
  riboflavin + ATP = FMN + ADP + H(+) [RHEA:14357]
  FMN + ATP + H(+) = FAD + diphosphate [RHEA:17237]
